# Cysteine and methionine metabolism - Pseudocoprococcus catus
KEGG pathway cct00270
Organism: Pseudocoprococcus catus (Prokaryotes > Bacteria > Clostridia > Pseudocoprococcus)
Projected from a reference pathway through KEGG orthologs, so not all of it need apply to this organism.
Class: Metabolism > Amino acid metabolism

Cysteine biosynthesis, serine => cysteine (module M00021, complete in this genome)
1) L-Serine <=> O-Acetyl-L-serine. L-Serine + Acetyl-CoA <=> O-Acetyl-L-serine + CoA (R00586, EC 2.3.1.30). Catalysed by serine O-acetyltransferase: CC1_29810.
2) O-Acetyl-L-serine + Hydrogen sulfide => L-Cysteine. O-Acetyl-L-serine + Hydrogen sulfide <=> L-Cysteine + Acetate (R00897, EC 2.5.1.47). Catalysed by cysteine synthase: CC1_25330.

Methionine biosynthesis, aspartate => homoserine => methionine (module M00017, partly present)
1) L-Aspartate => 4-Phospho-L-aspartate. ATP + L-Aspartate <=> ADP + 4-Phospho-L-aspartate (R00480, EC 2.7.2.4). Catalysed by aspartate kinase: CC1_07250.
2) 4-Phospho-L-aspartate => L-Aspartate 4-semialdehyde. L-Aspartate 4-semialdehyde + Orthophosphate + NADP+ <=> 4-Phospho-L-aspartate + NADPH + H+ (R02291, EC 1.2.1.11). Catalysed by aspartate-semialdehyde dehydrogenase: CC1_33020.
3) L-Aspartate 4-semialdehyde <=> L-Homoserine. Reaction R01773 or R01775. No gene is listed for this step.
4) L-Homoserine <=> O-Succinyl-L-homoserine. Succinyl-CoA + L-Homoserine <=> CoA + O-Succinyl-L-homoserine (R01777, EC 2.3.1.46). Catalysed by homoserine O-succinyltransferase/O-acetyltransferase: CC1_32220.
5) O-Succinyl-L-homoserine => L-Cystathionine. O-Succinyl-L-homoserine + L-Cysteine <=> L-Cystathionine + Succinate (R03260, EC 2.5.1.48). Catalysed by cystathionine gamma-synthase: CC1_03450.
6) From the product of step 3: L-Homoserine => O-Phospho-L-homoserine. Reaction R01771. No gene is listed for this step.
7) O-Phospho-L-homoserine => L-Cystathionine. Reaction R13363. No gene is listed for this step.
8) L-Cystathionine => L-Homocysteine. L-Cystathionine + H2O <=> L-Homocysteine + Ammonia + Pyruvate (R01286, EC 4.4.1.13). Catalysed by cysteine-S-conjugate beta-lyase: CC1_29210.
9) L-Homocysteine => L-Methionine. 5-Methyltetrahydrofolate + L-Homocysteine <=> Tetrahydrofolate + L-Methionine (R00946, EC 2.1.1.13). Catalysed by 5-methyltetrahydrofolate--homocysteine methyltransferase: CC1_34090; methionine synthase / methylenetetrahydrofolate reductase (NADH): CC1_34080.

Cysteine biosynthesis, methionine => cysteine (module M00609, partly present)
1) L-Methionine => S-Adenosyl-L-methionine. Orthophosphate + Diphosphate + S-Adenosyl-L-methionine <=> ATP + L-Methionine + H2O (R00177, EC 2.5.1.6). Catalysed by S-adenosylmethionine synthetase: CC1_08830.
2) S-Adenosyl-L-methionine => S-Adenosyl-L-homocysteine. Reaction R10404. No gene is listed for this step.
3) S-Adenosyl-L-homocysteine => S-Ribosyl-L-homocysteine. S-Adenosyl-L-homocysteine + H2O <=> S-Ribosyl-L-homocysteine + Adenine (R00194, EC 3.2.2.9). Catalysed by adenosylhomocysteine nucleosidase: CC1_12380.
4) S-Ribosyl-L-homocysteine => L-Homocysteine. S-Ribosyl-L-homocysteine <=> (S)-4,5-Dihydroxypentane-2,3-dione + L-Homocysteine (R01291, EC 4.4.1.21). Catalysed by S-ribosylhomocysteine lyase: CC1_33550.
5) L-Homocysteine => L-Cystathionine. Reaction R10305. No gene is listed for this step.
6) L-Cystathionine <=> L-Cysteine. Reaction R01001. No gene is listed for this step.

Further reactions
* S-Adenosylmethioninamine => 5'-Methylthioadenosine. S-Adenosylmethioninamine + Putrescine <=> 5'-Methylthioadenosine + Spermidine (R01920, EC 2.5.1.16). Catalysed by spermidine synthase: CC1_03130.
* 5'-Methylthioadenosine => 5-Methylthio-D-ribose. 5'-Methylthioadenosine + H2O <=> Adenine + 5-Methylthio-D-ribose (R01401, EC 3.2.2.9). Catalysed by adenosylhomocysteine nucleosidase: CC1_12380.
* 5'-Methylthioadenosine => S-Methyl-5-thio-D-ribose 1-phosphate. 5'-Methylthioadenosine + Orthophosphate <=> Adenine + S-Methyl-5-thio-D-ribose 1-phosphate (R01402, EC 2.4.2.28). Catalysed by purine-nucleoside/S-methyl-5'-thioadenosine phosphorylase / adenosine deaminase: CC1_17440.
* S-Adenosyl-L-methionine => S-Adenosyl-L-homocysteine. S-Adenosyl-L-methionine + DNA cytosine <=> S-Adenosyl-L-homocysteine + 5-Methylcytosine in DNA (R04858, EC 2.1.1.37). Catalysed by DNA (cytosine-5)-methyltransferase 1: CC1_08530.
* Methanethiol => L-Methionine. O-Acetyl-L-homoserine + Methanethiol <=> L-Methionine + Acetate (R00651, EC 2.5.1.49). Catalysed by O-acetylhomoserine (thiol)-lyase: CC1_20380, CC1_23990.
* L-Homoserine => O-Acetyl-L-homoserine. Acetyl-CoA + L-Homoserine <=> CoA + O-Acetyl-L-homoserine (R01776, EC 2.3.1.31). Catalysed by homoserine O-succinyltransferase/O-acetyltransferase: CC1_32220.
* O-Acetyl-L-homoserine => L-Homocysteine. O-Acetyl-L-homoserine + Hydrogen sulfide <=> L-Homocysteine + Acetate (R01287, EC 2.5.1.49). Catalysed by O-acetylhomoserine (thiol)-lyase: CC1_20380, CC1_23990.
* O-Acetyl-L-homoserine => L-Homocysteine. O-Acetyl-L-homoserine + Thiosulfate + Thioredoxin + H+ <=> L-Homocysteine + Sulfite + Thioredoxin disulfide + Acetate (R02026). Catalysed by cystathionine gamma-synthase: CC1_03450; O-acetylhomoserine (thiol)-lyase: CC1_20380, CC1_23990.
* O-Acetyl-L-homoserine => L-Cystathionine. O-Acetyl-L-homoserine + L-Cysteine <=> L-Cystathionine + Acetate (R03217, EC 2.5.1.48). Catalysed by cystathionine gamma-synthase: CC1_03450.
* O-Succinyl-L-homoserine => 2-Oxobutanoate. O-Succinyl-L-homoserine + H2O <=> 2-Oxobutanoate + Succinate + Ammonia (R00999, EC 2.5.1.48). Catalysed by cystathionine gamma-synthase: CC1_03450.
* 2-Oxobutanoate <=> (S)-2-Aminobutanoate. (S)-2-Aminobutanoate + 2-Oxoglutarate <=> 2-Oxobutanoate + L-Glutamate (R10991, EC 2.6.1.42). Catalysed by branched-chain amino acid aminotransferase: CC1_24940.
* O-Succinyl-L-homoserine => L-Homocysteine. O-Succinyl-L-homoserine + Hydrogen sulfide <=> L-Homocysteine + Succinate (R01288, EC 2.5.1.48). Catalysed by cystathionine gamma-synthase: CC1_03450.
* L-Cysteine <=> Pyruvate. L-Cysteine + H2O <=> Hydrogen sulfide + Pyruvate + Ammonia (R00782, EC 4.4.1.13). Catalysed by cysteine-S-conjugate beta-lyase: CC1_29210.
* 3-Sulfino-L-alanine => 3-Sulfinylpyruvate. 3-Sulfino-L-alanine + 2-Oxoglutarate <=> 3-Sulfinylpyruvate + L-Glutamate (R02619, EC 2.6.1.1). Catalysed by aspartate aminotransferase: CC1_31980.
* Mercaptopyruvate => 3-Mercaptolactate. 3-Mercaptolactate + NAD+ <=> Mercaptopyruvate + NADH + H+ (R03104, EC 1.1.1.27). Catalysed by L-lactate dehydrogenase: CC1_13410.
* L-Cysteine <=> Mercaptopyruvate. L-Cysteine + 2-Oxoglutarate <=> Mercaptopyruvate + Glutamate (R00896, EC 2.6.1.1). Catalysed by aspartate aminotransferase: CC1_31980.
* L-Cysteate <=> 3-Sulfopyruvate. L-Cysteate + 2-Oxoglutarate <=> 3-Sulfopyruvate + L-Glutamate (R02433, EC 2.6.1.1). Catalysed by aspartate aminotransferase: CC1_31980.
* L-Cystine => Thiocysteine. L-Cystine + H2O <=> Pyruvate + Ammonia + Thiocysteine (R02408, EC 4.4.1.13). Catalysed by cysteine-S-conjugate beta-lyase: CC1_29210.
* L-Serine => Dehydroalanine. L-Serine <=> Dehydroalanine + H2O (R00590, EC 4.3.1.17). Catalysed by L-serine dehydratase: CC1_11150, CC1_11160.
* O-Phospho-L-serine <=> 3-Phosphonooxypyruvate. O-Phospho-L-serine + 2-Oxoglutarate <=> 3-Phosphonooxypyruvate + L-Glutamate (R04173, EC 2.6.1.52). Catalysed by phosphoserine aminotransferase: CC1_34260.
* 3-Phosphonooxypyruvate <=> 3-Phospho-D-glycerate. 3-Phospho-D-glycerate + NAD+ <=> 3-Phosphonooxypyruvate + NADH + H+ (R01513, EC 1.1.1.95). Catalysed by D-3-phosphoglycerate dehydrogenase / 2-oxoglutarate reductase: CC1_34270.
* O-Phospho-L-serine => L-Cysteine. O-Phospho-L-serine + Hydrogen sulfide <=> L-Cysteine + Orthophosphate (R07274, EC 2.5.1.47). Catalysed by cysteine synthase: CC1_25330.

Modules complete in this genome
* Cysteine biosynthesis, serine => cysteine (M00021)
